Organism: Acetobacter okinawensis. Proteins placed by automatic annotation (unreviewed entries).

Other members. Genes: lspA (HK26_11970, A0A252BVV8)

Pathway: lipoprotein biosynthesis (signal peptide cleavage) (protein modification) in Acetobacter okinawensis.
